# Cytoskeleton organisation > microfilament network > actin-membrane compartment interaction > NET-type actin-membrane nexus protein families > actin-binding protein (NET4)

Organism: Solanum lycopersicum
Source: MapMan bin assignment (MapMan store resource 539)

Genes assigned to this bin (2):
- LOC101253166 (protein NETWORKED 4B)
- LOC101252615 (protein NETWORKED 4A)

Identifier: 20.2.5.1.4
Parent bin: Cytoskeleton organisation > microfilament network > actin-membrane compartment interaction > NET-type actin-membrane nexus protein families
